TRNA-queuosine biosynthesis in Ignatzschineria indica

Class: tRNA modification. Proteins placed by automatic annotation (unreviewed entries).

Member: preQ1 synthase (EC 1.7.1.13). Genes: queF (DC082_10120, A0A2U2AI07)
  7-aminomethyl-7-carbaguanine + 2 NADP(+) = 7-cyano-7-carbaguanine + 2 NADPH + 3 H(+) [RHEA:13409]
Member: tRNA-guanosine(34) preQ1 transglycosylase (EC 2.4.2.29). Genes: tgt (DC082_04970, A0A2U2ANY3)
  7-aminomethyl-7-carbaguanine + guanosine(34) in tRNA = 7-aminomethyl-7-carbaguanosine(34) in tRNA + guanine [RHEA:24104]
Member: S-adenosylmethionine:tRNA ribosyltransferase-isomerase (EC 2.4.99.17). Genes: queA (DC082_09785, A0A2U2AI43)
  7-aminomethyl-7-carbaguanosine(34) in tRNA + S-adenosyl-L-methionine = epoxyqueuosine(34) in tRNA + adenine + L-methionine + 2 H(+) [RHEA:32155]
Member: epoxyqueuosine reductase (EC 1.17.99.6). Genes: queG (DC082_08340, A0A2U2AJ22)
  epoxyqueuosine(34) in tRNA + AH2 = queuosine(34) in tRNA + A + H2O [RHEA:32159]
